# Multi-process regulation > Rop-GTPase regulatory system > ROP-activating protein (RopGAP)

Organism: Cardamine hirsuta
Source: MapMan bin assignment (PLAZA 5.0)

Genes assigned to this bin (8):
CARHR008220, CARHR086040, CARHR120030, CARHR142060, CARHR191130, CARHR193570, CARHR200970, CARHR251530

Identifier: 27.4.2
Parent bin: Multi-process regulation > Rop-GTPase regulatory system
